Organism: Solanum lycopersicum
Source: MapMan bin assignment (MapMan store resource 539)

Genes assigned to this bin (1):
- LOC101257308 (cardiolipin synthase (CMP-forming), mitochondrial)

MapMan bin: Lipid metabolism > glycerolipid metabolism > cardiolipin biosynthesis > cardiolipin synthase
Identifier: 5.2.8.1
Parent bin: Lipid metabolism > glycerolipid metabolism > cardiolipin biosynthesis
